EMBL GEMs Photobacterium jeanii R 40508: Folate Metabolism
Organism: Photobacterium jeanii R 40508
9 reactions and 6 genes.
The model file names no subsystems; reactions are grouped by the subsystem or pathway that their identifiers have in BiGG, VMH, KEGG or MetaCyc, so a group may be only a fragment of its pathway.

reaction | equation | compartment | EC | gene rule | PMID
GCALDD: Glycolaldehyde dehydrogenase | Glycolaldehyde + H2O + NAD+ => Glycolate + 2 H+ + NADH | cytosol | 1.2.1.21 | - | -
MTHFD: Methylenetetrahydrofolate dehydrogenase (NADP) | 5,10-Methylenetetrahydrofolate + NADP+ <=> 5,10-Methenyltetrahydrofolate + NADPH | cytosol | 1.5.1.5 | WP_068331819.1 | -
MTHFC: Methenyltetrahydrofolate cyclohydrolase | H2O + 5,10-Methenyltetrahydrofolate <=> 10-Formyltetrahydrofolate + H+ | cytosol | 3.5.4.9 | WP_068329803.1 or WP_068331819.1 | -
FTHFD: Formyltetrahydrofolate deformylase | 10-Formyltetrahydrofolate + H2O => Formate + H+ + 5,6,7,8-Tetrahydrofolate | cytosol | 3.5.1.10 | WP_068329215.1 | -
FTHFLi: Formate-tetrahydrofolate ligase | ATP + Formate + 5,6,7,8-Tetrahydrofolate => 10-Formyltetrahydrofolate + ADP + Phosphate | cytosol | 6.3.4.3 | WP_068329803.1 | -
THFAT: Tetrahydrofolate aminomethyltransferase | H2O + 5,10-Methenyltetrahydrofolate => 5-Formyltetrahydrofolate + H+ | cytosol | 2.1.2.10 | WP_068331278.1 | -
FOMETRi: Aminomethyltransferase | 5-Formyltetrahydrofolate + H+ => H2O + 5,10-Methenyltetrahydrofolate | cytosol | 2.1.2.10 | WP_068334282.1 | -
MTHFR2: 5,10-methylenetetrahydrofolate reductase (NADH) | 2 H+ + 5,10-Methylenetetrahydrofolate + NADH => 5-Methyltetrahydrofolate + NAD+ | cytosol | 1.5.1.20 | WP_068330551.1 | -
MTHFR2_1: 5,10-methylenetetrahydrofolate reductase (NADH) | H+ + 5,10-Methylenetetrahydrofolate + NADH => 5-Methyltetrahydrofolate + NAD+ | cytosol | 1.5.1.20 | WP_068330551.1 | -